spermine biosynthesis

Organism: Physcomitrella patens
Source: MossCyc enzyme list, placed on PMN pathways by enzyme name (computationally predicted pathway/genome database)

Identifier: ARGSPECAT-PWY
Pathway class: Amide, Amidine, Amine, and Polyamine Biosynthesis
Part of: superpathway of polyamine biosynthesis
Linked pathways: spermine -> β-alanine biosynthesis; S-adenosyl-L-methionine -> S-adenosyl-L-methionine biosynthesis; spermidine -> spermidine biosynthesis I
Evidence in the reference record: experimental
References: PMID 3157043, 9573363

Summary (from the reference record of this pathway):
General Information: The polyamines (the most common of which are putrescine, spermidine and spermine) are a group of positively charged organic polycations that are involved in many biological processes, including binding to nucleic acids, stabilizing membranes, and stimulating several enzymes. In plants, polyamines have been involved in senescence and morphogenesis [PMID 11537482]. Their specific molecular functions in vivo are however not yet fully understood. putrescine and spermidine are found in all life forms, and spermine is found mostly in eukaryotes. spermine is formed by the addition of a propylamine moiety to spermidine, catalyzed by an aminopropyltransferase termed spermine synthase. The propylamine group is transferred from S-adenosyl 3-(methylthio)propylamine, which is produced by the action of the pyruvoyl-containing enzyme adenosylmethionine decarboxylase. The other product of the aminopropyltransferase reaction is S-methyl-5'-thioadenosine (MTA), which is recycled back to L-methionine.

Reaction steps:
1. S-adenosyl-L-methionine + H+ => S-adenosyl 3-(methylsulfanyl)propylamine + CO2 (EC 4.1.1.50; SAMDECARB-RXN)
   enzyme: S-adenosylmethionine decarboxylase, encoded by Pp3c20_3610, Pp3c23_21570, Pp3c15_18500, Pp3c15_18520, Pp3c9_12070, Pp3c9_12120
2. spermidine + S-adenosyl 3-(methylsulfanyl)propylamine => H+ + spermine + S-methyl-5'-thioadenosine (EC 2.5.1.22; SPERMINE-SYNTHASE-RXN)
   no enzyme is linked to this step in the database

Genes (6): Pp3c20_3610, Pp3c23_21570, Pp3c15_18500, Pp3c15_18520, Pp3c9_12070, Pp3c9_12120
